L-lysine biosynthesis via DAP pathway in Prochlorothrix hollandica PCC 9006 = CALU 1027

Class: Amino-acid biosynthesis. Proteins placed by automatic annotation (unreviewed entries).

Sub-pathway: (S)-tetrahydrodipicolinate from L-aspartate
Step 1 of 4: aspartate kinase (EC 2.7.2.4). Genes: PROH_10435 (A0A0M2PZJ7)
  L-aspartate + ATP = 4-phospho-L-aspartate + ADP [RHEA:23776]
Step 2 of 4: aspartate-semialdehyde dehydrogenase (EC 1.2.1.11). Genes: asd (PROH_03230, A0A0M2Q355)
  L-aspartate 4-semialdehyde + phosphate + NADP(+) = 4-phospho-L-aspartate + NADPH + H(+) [RHEA:24284]
Step 4 of 4: 4-hydroxy-tetrahydrodipicolinate reductase (EC 1.17.1.8). Genes: dapB (PROH_01105, A0A0M2Q369)
  (S)-2,3,4,5-tetrahydrodipicolinate + NADP(+) + H2O = (2S,4S)-4-hydroxy-2,3,4,5-tetrahydrodipicolinate + NADPH + H(+) [RHEA:35331]
  (S)-2,3,4,5-tetrahydrodipicolinate + NAD(+) + H2O = (2S,4S)-4-hydroxy-2,3,4,5-tetrahydrodipicolinate + NADH + H(+) [RHEA:35323]

Sub-pathway: LL-2,6-diaminopimelate from (S)-tetrahydrodipicolinate (aminotransferase route)
Step 1 of 1: LL-diaminopimelate aminotransferase (EC 2.6.1.83). Genes: dapL (PROH_12270, A0A0M2Q1W5)
  (2S,6S)-2,6-diaminopimelate + 2-oxoglutarate = (S)-2,3,4,5-tetrahydrodipicolinate + L-glutamate + H2O + H(+) [RHEA:23988]

Sub-pathway: DL-2,6-diaminopimelate from LL-2,6-diaminopimelate
Step 1 of 1: diaminopimelate epimerase (EC 5.1.1.7). Genes: dapF (PROH_17650, A0A0M2PWC6)
  (2S,6S)-2,6-diaminopimelate = meso-2,6-diaminopimelate [RHEA:15393]
